One subsystem of Path2Models BMID000000141359, a genome-scale metabolic model of Drosophila persimilis: 19 reactions and 35 genes.
The model assigns no subsystems; reactions are grouped by the KEGG pathway of their KEGG reaction, so a group may be only a fragment of its pathway. Arrows are two-way because the pipeline did not curate directions.

- H(+) + glycine + succinyl-CoA(5-) <=> CoA + CO(2) + 5-aminolevulinate in the intracellular. succinyl-CoA:glycine C-succinyltransferase (decarboxylating) (EC 2.3.1.37), encoded by Alas. KEGG R00830.
- H(+) + 2 H2O + porphobilinogen(1-) <=> 2 5-aminolevulinate in the intracellular. 5-aminolevulinate hydro-lyase (adding 5-aminolevulinate and cyclizing; porphobilinogen-forming) (EC 4.2.1.24), encoded by LOC6596080. KEGG R00036.
- 2 H(+) + dioxygen + coproporphyrinogen III(4-) <=> 2 CO(2) + 2 H2O + protoporphyrinogen(2-) in the intracellular. Coproporphyrinogen:oxygen oxidoreductase(decarboxylating) (EC 1.3.3.3), encoded by Coprox. KEGG R03220.
- 4 H(+) + uroporphyrinogen III(8-) <=> 4 CO(2) + coproporphyrinogen III(4-) in the intracellular. Uroporphyrinogen-III carboxy-lyase (EC 4.1.1.37), encoded by Urod. KEGG R03197.
- 4 H(+) + uroporphyrinogen I <=> 4 CO(2) + coproporphyrinogen I in the intracellular. Uroporphyrinogen I carboxy-lyase (EC 4.1.1.37), encoded by Urod. KEGG R04972.
- 2 CO(2) + 2 5'-deoxyadenosine + protoporphyrinogen(2-) + 2 L-methionine zwitterion <=> 2 S-adenosyl-L-methionine + coproporphyrinogen III(4-) in the intracellular. coproporphyrinogen-III:S-adenosyl-L-methionine oxidoreductase(decarboxylating) (EC 1.3.99.22), encoded by Coprox. KEGG R06895.
- 3 hydrogen peroxide + Protoporphyrin <=> protoporphyrinogen(2-) + 3 dioxygen in the intracellular. protoporphyrinogen-IX:oxygen oxidoreductase (EC 1.3.3.4), encoded by Ppox. KEGG R03222.
- 4 H(+) + 4 Fe(2+) + dioxygen <=> 4 Fe(3+) + 2 H2O in the intracellular. Fe(II):oxygen oxidoreductase (EC 1.16.3.1), encoded by Fer1HCH or Fer3HCH. KEGG R00078.
- Fe(3+) + 3 H2O + carbon monoxide(1+) + biliverdin(2-) + FAD + globin <=> FADH2 + 3 dioxygen + hemoglobin in the intracellular. Hemoglobin:oxygen oxidoreductase (alpha-methylene-oxydizing, hydroxylating) (EC 1.14.99.3), encoded by Ho. KEGG R03683.
- Protoporphyrin + 3 Menaquinol <=> protoporphyrinogen(2-) + 3 Menaquinone in the intracellular. protoporphyrinogen IX:menaquinone oxidoreductase (EC 1.3.5.3), encoded by Ppox. KEGG R09489.
- bilirubin(2-) + 2 UDP-alpha-D-glucuronate(3-) <=> bis(beta-glucosyluronate)bilirubin + 2 UDP in the intracellular. UDPglucuronate beta-D-glucuronosyltransferase(acceptor-unspecific) (EC 2.4.1.17), encoded by Ugt49B1 or Ugt304A1 or Ugt35A1 or LOC6594479 or LOC6594478 or Ugt35C1 or Ugt303A1 or Ugt307A1 or Ugt317A1 or Ugt37C2 or Ugt37E1 or Ugt37D1 or LOC6588739 or LOC6588742 or Ugt316A1 or LOC6593809 or LOC6593810. KEGG R02389.
- bis(beta-glucosyluronate)bilirubin + 2 H2O + 3 AH2 <=> 2 D-glucopyranuronate + 3 an oxidized electron acceptor + D-Urobilinogen in the intracellular. Bilirubin beta-diglucuronide glucuronosohydrolase (EC 1.-.-.-, 3.2.1.31), encoded by LOC6601543 or LOC6601542. KEGG R04979.
- holocytochrome c <=> heme b + Apocytochrome c in the intracellular. Cytochrome c apocytochrome-c-lyase (EC 4.4.1.17), encoded by Cchl. KEGG R02480.
- H2O + heme b + Farnesyl diphosphate <=> diphosphate(3-) + ferroheme o in the intracellular. protoheme IX farnesyltransferase (EC 2.5.1.-), encoded by Cox10. KEGG R07411.
- ferroheme o <=> heme a in the intracellular. R07412, encoded by LOC6590496. KEGG R07412.
- ATP + L-glutamate + tRNA(Glu) <=> diphosphate(3-) + AMP + L-glutamyl-tRNA(Glu) in the intracellular. L-glutamate:tRNA(Glu) ligase (AMP-forming) (EC 6.1.1.17, 6.1.1.24), encoded by GluRS-m or GluProRS. KEGG R05578.
- 2 H(+) + heme b <=> Fe(2+) + Protoporphyrin in the intracellular. protoheme ferro-lyase (protoporphyrin-forming) (EC 4.99.1.1), encoded by FeCH. KEGG R00310.
- H2O + uroporphyrinogen III(8-) <=> preuroporphyrinogen(8-) in the intracellular. Hydroxymethylbilane hydro-lyase(cyclizing) (EC 4.2.1.75), encoded by Uros1. KEGG R03165.
- H2O + 4 porphobilinogen(1-) <=> 4 NH4(+) + preuroporphyrinogen(8-) in the intracellular. porphobilinogen:(4-[2-carboxyethyl]-3-[carboxymethyl]pyrrol-2-yl)methyltransferase (hydrolysing) (EC 2.5.1.61, 4.2.1.24, 4.3.1.8), encoded by l(3)02640. KEGG R00084.

Genes: Alas, Coprox, LOC6601543, LOC6601542, Ugt49B1, Ugt304A1, Ugt35A1, LOC6594479, LOC6594478, Ugt35C1, Ugt303A1, Ugt307A1, Ugt317A1, Ugt37C2, Ugt37E1, Ugt37D1, LOC6588739, LOC6588742, Ugt316A1, LOC6593809, LOC6593810, Cchl, Cox10, FeCH, Fer1HCH, Fer3HCH, Ppox, Urod, Uros1, l(3)02640, LOC6596080, GluRS-m, GluProRS, LOC6590496, Ho

Subsystem: Porphyrin and chlorophyll metabolism